# RNA processing > pre-mRNA splicing > spliceosome-associated non-snRNP factor activities > splicing factor (PTB)

Organism: Trochodendron aralioides
Source: MapMan bin assignment (PLAZA 5.0)

Genes assigned to this bin (5):
TAR374G0160 TAR375G0118 TAR375G0337 TAR622G0930 TAR629G3422

Identifier: 16.2.6.7
Parent bin: RNA processing > pre-mRNA splicing > spliceosome-associated non-snRNP factor activities
